Organism: Rattus norvegicus (translated from human by orthology)
Evidence: text mining, prediction, high-throughput screens or automatic expansion of pathway diagrams; not curated as such by hand

Text-mined or predicted regulation:
Transcription factors without a cited paper, each regulates transcription of [this gene product]: A0A8I5ZMQ8 [ENCODE-proximal, PAZAR, DoRothEA confidence D]; A0A8I5ZRK7, Maz, Six5 [ARACNe-GTEx, ReMap, DoRothEA confidence C]; A6IQQ6, Adnp, Cebpd, Creb1, Crem, Cux1, Egr1, Etv4, Foxk2, Irf2, Klf5, Nfe2l2, Rxra, Sox9, Sp1, Srebf1, Thap1, Zeb1, Zhx2 [ReMap, DoRothEA confidence D]; E2f4 [HOCOMOCO, PAZAR, DoRothEA confidence C]; Ets1, Tfap2c [PAZAR, DoRothEA confidence D]

Target: A6J8I8
Identifier: A6J8I8